Primary bile acid biosynthesis in unclassified Christensenellaceae-Catabacteriaceae (metagenomic species pangenome msp_0314)
Subsystem of Gut microbiome atlas model msp_0314, a genome-scale metabolic model of unclassified Christensenellaceae-Catabacteriaceae (metagenomic species pangenome msp_0314). It holds 8 reactions.
The model file names no subsystems; reactions are grouped by the subsystem or pathway that their identifiers have in BiGG, VMH, KEGG or MetaCyc, so a group may be only a fragment of its pathway.

1. Taurocholate amidohydrolase (rxn02015), EC 3.5.1.24
   H2O + Taurocholate <-> Taurine + Cholate  (cytosol)

2. chenodeoxycholoyltaurine amidohydrolase (rxn02796), EC 3.5.1.24, 3.5.1.74
   H2O + Taurochenodeoxycholate <-> Taurine + Chenodiol  (cytosol)

3. Glycochenodeoxycholate amidohydrolase (rxn02795), EC 3.5.1.24
   H2O + Glycochenodeoxycholate <-> Glycine + Chenodiol  (cytosol)

4. Glycocholate amidohydrolase (rxn04068), EC 3.5.1.24
   H2O + Glycocholate <-> Glycine + Cholate  (cytosol)

5. 3alpha,7alpha-Dihydroxy-5beta-cholestane:NAD+ oxidoreductase (rxn03292), EC 1.1.1.50, 1.1.1.53
   NADH + H+ + 7alpha-Hydroxy-5beta-cholestan-3-one -> NAD + 5beta-Cholestane-3alpha,7alpha-diol  (cytosol)

6. 3alpha,7alpha-Dihydroxy-5beta-cholestane:NADP+ oxidoreductase (rxn03293), EC 1.1.1.50, 1.1.1.53
   NADPH + H+ + 7alpha-Hydroxy-5beta-cholestan-3-one -> NADP + 5beta-Cholestane-3alpha,7alpha-diol  (cytosol)

7. 3alpha,7alpha,12alpha-Trihydroxy-5beta-cholestane:NAD+ (rxn03295), EC 1.1.1.50, 1.1.1.53
   NADH + H+ + 7alpha,12alpha-Dihydroxy-5beta-cholestan-3-one -> NAD + 3alpha,7alpha,12alpha-Trihydroxycoprostane  (cytosol)

8. 3alpha,7alpha,12alpha-Trihydroxy-5beta-cholestane:NADP+ (rxn03296), EC 1.1.1.50, 1.1.1.53
   NADPH + H+ + 7alpha,12alpha-Dihydroxy-5beta-cholestan-3-one -> NADP + 3alpha,7alpha,12alpha-Trihydroxycoprostane  (cytosol)